Leucine biosynthesis

Organism: Sorghum bicolor
Source: Plant Reactome R-SBI-1119540; GO: L-leucine biosynthetic process (GO:0009098)

Inferred computationally, by protein orthology, from the curated rice pathway; names of forms and residue numbers follow that pathway's proteins.

Part of: Amino acid biosynthesis

Steps, following the curated links (steps without a link are placed after those that make their inputs):

Step 1. 2-isopropylmalate synthase
Inputs: KIV + Ac-CoA + H2O
Outputs: 2-isopropylmalate + CoA-SH
Location: cytosol
Catalyst: Homologues of 2-isopropylmalate synthase B (LOC_OS11G04670.1), 2-isopropylmalate synthase activity (EC 2.3.3.13)
Where:
  KIV = 3-methyl-2-oxobutanoate
  Ac-CoA = acetyl-CoA(4-)
  2-isopropylmalate = (2S)-2-isopropylmalate(2-)
  CoA-SH = coenzyme A(4-)
  Homologues of 2-isopropylmalate synthase B (LOC_OS11G04670.1) = any of LOC8085635, LOC8071409
Follows, from another pathway: dihydroxy-acid dehydratase (in Valine biosynthesis)
Leads to: step 2

Step 2. 3-isopropylmalate dehydratase
Inputs: 2-isopropylmalate
Outputs: 3-isopropylmalate
Location: cytosol
Catalyst: 3-isopropylmalate dehydratase, 3-isopropylmalate dehydratase activity (EC 4.2.1.33)
Where:
  3-isopropylmalate = (2R,3S)-3-isopropylmalate(2-)
  3-isopropylmalate dehydratase = any of LOC8057404, LOC8085012, LOC8055065, LOC8073966
Leads to: step 3

Step 3. 3-isopropylmalate dehydrogenase
Inputs: 3-isopropylmalate + NAD+
Outputs: 2-isopropyl-3-oxosuccinate + NADH + H+
Location: cytosol
Catalyst: 3-isopropylmalate dehydrogenase [mitochondrial matrix], 3-isopropylmalate dehydrogenase activity (EC 1.1.1.85)
Where:
  2-isopropyl-3-oxosuccinate = (2S)-2-isopropyl-3-oxosuccinate(2-)
  3-isopropylmalate dehydrogenase = any of LOC110436564, LOC8074533, LOC8056475

Step 4. Branched-chain amino acid aminotransferase
Inputs: KIC + L-Glu
Outputs: L-Leu + 2OG
Location: cytosol
Catalyst: branched-chain-amino-acid transaminase, branched-chain-amino-acid:2-oxoglutarate transaminase activity (EC 2.6.1.42)
Where:
  KIC = 4-methyl-2-oxopentanoate
  L-Glu = L-glutamate(1-)
  L-Leu = L-leucine zwitterion
  2OG = 2-oxoglutarate(2-)
  branched-chain-amino-acid transaminase = any of LOC110431692, LOC8064642, LOC110431942

Members (12): LOC110431692, LOC110431942, LOC110436564, LOC8055065, LOC8056475, LOC8057404, LOC8064642, LOC8071409, LOC8073966, LOC8074533, LOC8085012, LOC8085635